# Parathyroid hormone synthesis, secretion and action - Papio anubis (olive baboon)
KEGG pathway panu04928
Organism: Papio anubis (olive baboon) (Eukaryotes > Animals > Mammals > Primates)
Projected from a reference pathway through KEGG orthologs, so not all of it need apply to this organism.
Class: Organismal Systems > Endocrine system

Parathyroid hormone (PTH) is a key regulator of calcium and phosphorus homeostasis. The principal regulators of PTH secretion are extracellular ionized calcium (Ca2+) and 1,25-dihydroxyvitamin D (1,25(OH)2D3). Under conditions of dietary Ca restriction, a decrement in serum Ca concentration induces release of PTH from the parathyroid gland. PTH acts on bone and kidney to stimulate bone turnover, increase the circulating levels of 1,25(OH)2D3 and calcium and inhibit the reabsorption of phosphate from the glomerular filtrate. This hormone exerts its actions via binding to the PTH/PTH-related peptide receptor (PTH1R). PTH1R primarily activates two sub-types of heterotrimeric Gproteins: Gs and Gq , which in turn regulate the activity of adenylyl cyclases and phospholipase C (PLC) that control the flow of cAMP/PKA and IP/PKC signaling cascades, respectively.

Interactions and regulation (reference wiring, genes placed by orthology)
* Calcium cation activates CASR.
* CASR activates GNAI3/GNAI2/GNAI1 and GNAQ/GNA11.
* GNAI3/GNAI2/GNAI1 inhibits ADCY1 group (ADCY1, ADCY2, ADCY3, ADCY4, ADCY5, ADCY6, ADCY7, ADCY8, ADCY9).
* ADCY1 group activates 3',5'-Cyclic AMP.
* GNAQ/GNA11 activates PLCB1 group (PLCB1, PLCB4, PLCB2, PLCB3).
* PLCB1 group activates D-myo-Inositol 1,4,5-trisphosphate.
* D-myo-Inositol 1,4,5-trisphosphate activates ITPR1/ITPR2/ITPR3.
* GCM2/GCM1 induces expression of PTH.
* MAFB induces expression of PTH.
* GATA3 induces expression of PTH.
* SP1 induces expression of PTH.
* FGF23 activates FGFR1.
* FGFR1 binds KL.
* Calcitriol activates VDR.
* VDR represses expression of PTH.
* MAPK3/MAPK1 activates EGR1.
* EGR1 represses expression of PTH.
* The complex of FGFR1 + KL indirectly activates MAPK3/MAPK1.
* MAPK3/MAPK1 activates SGK1 by phosphorylation.
* MAPK3/MAPK1 indirectly inhibits CYP27B1.
* MAPK3/MAPK1 indirectly activates CYP24A1.
* SGK1 activates WNK2 group (WNK2, WNK4, WNK3, WNK1) and NHERF1 by phosphorylation.
* WNK2 group activates TRPV5 and STK39/OXSR1 by phosphorylation.
* STK39/OXSR1 activates SLC12A3 by phosphorylation.
* Calcium cation activates PRKCA/PRKCB/PRKCG.
* PRKCA/PRKCB/PRKCG activates TRPV5 and NHERF1 by phosphorylation.
* SLC34A1/SLC34A3/SLC34A2 binds NHERF1.
* PTH activates PTH1R.
* PTH1R activates ARRB1/ARRB2, GNAQ/GNA11, 101006785 [GNAS]/103887915 [GNAS], GNA12/GNA13 and GNAI3/GNAI2/GNAI1.
* PLCB1 group activates Diacylglycerol.
* Diacylglycerol activates PRKCA/PRKCB/PRKCG.
* GNA12/GNA13 activates ARHGEF1/ARHGEF11/AKAP13.
* ARHGEF1/ARHGEF11/AKAP13 activates RHOA.
* RHOA activates PLD2/PLD1.
* 101006785 [GNAS]/103887915 [GNAS] activates ADCY1 group.
* 3',5'-Cyclic AMP activates PRKACA/PRKACB/PRKACG.
* PRKACA/PRKACB/PRKACG indirectly activates CYP27B1.
* PRKACA/PRKACB/PRKACG indirectly inhibits CYP24A1 and MEF2A/MEF2C/MEF2D.
* PRKACA/PRKACB/PRKACG activates TRPV5, NHERF1, NACA2, ATF2 group (ATF2, CREB3L2, CREB3L3, CREB3L1, CREB3L4, CREB3, ATF4, CREB5) and RUNX2 by phosphorylation.
* PRKACA/PRKACB/PRKACG indirectly induces expression of NR4A2.
* NR4A2 induces expression of FGF23.
* MEF2A/MEF2C/MEF2D induces expression of SOST.
* RUNX2 induces expression of MMP13.
* ATF2 group induces expression of TNFSF11, BCL2, CDKN1A and FOS.
* ARRB1/ARRB2 activates ARAF/BRAF/RAF1.
* ARAF/BRAF/RAF1 activates MAP2K1 by phosphorylation.
* MAP2K1 activates MAPK3/MAPK1 by phosphorylation.
* GNAI3/GNAI2/GNAI1 activates MMP14 group (MMP14, MMP15, MMP16, MMP17, MMP24, MMP25).
* MMP14 group activates HBEGF.
* HBEGF activates EGFR.
* EGFR indirectly activates MAPK3/MAPK1.
* PTHLH activates PTH1R.
* The complex of NACA2 + JUND induces expression of BGLAP and LRP5/LRP6.
* FOS binds RUNX2.

Genes
* PLD2 (101017925): phospholipase D2 isoform X2 [K01115; EC 3.1.4.4]
* PLD1 (101018997): phospholipase D1 isoform X1 [K01115; EC 3.1.4.4]
* BCL2 (101026183): apoptosis regulator Bcl-2 isoform X3 [K02161]
* PRKCA (101016532): protein kinase C alpha type isoform X4 [K02677; EC 2.7.11.13]
* LRP5 (100189542): low-density lipoprotein receptor-related protein 5 precursor [K03068]
* LRP6 (101026239): low-density lipoprotein receptor-related protein 6 [K03068]
* NACA2 (100999413): nascent polypeptide-associated complex subunit alpha-2 [K03626]
* PRKACA (101020553): cAMP-dependent protein kinase catalytic subunit alpha isoform X2 [K04345; EC 2.7.11.11]
* PRKACB (101026251): cAMP-dependent protein kinase catalytic subunit beta isoform X15 [K04345; EC 2.7.11.11]
* PRKACG (101026282): cAMP-dependent protein kinase catalytic subunit gamma [K04345; EC 2.7.11.11]
* GNA12 (101015317): guanine nucleotide-binding protein subunit alpha-12 isoform X1 [K04346]
* EGFR (101003588): epidermal growth factor receptor isoform X1 [K04361; EC 2.7.10.1]
* FGFR1 (101002603): fibroblast growth factor receptor 1 isoform X6 [K04362; EC 2.7.10.1]
* BRAF (101022780): serine/threonine-protein kinase B-raf isoform X1 [K04365; EC 2.7.11.1]
* RAF1 (101009029): RAF proto-oncogene serine/threonine-protein kinase isoform X1 [K04366; EC 2.7.11.1]
* MAP2K1 (101008394): dual specificity mitogen-activated protein kinase kinase 1 isoform X1 [K04368; EC 2.7.12.2]
* MAPK3 (101006756): mitogen-activated protein kinase 3 isoform X1 [K04371; EC 2.7.11.24]
* MAPK1 (101012041): mitogen-activated protein kinase 1 [K04371; EC 2.7.11.24]
* ATF4 (101013627): cyclic AMP-dependent transcription factor ATF-4 [K04374]
* FOS (101021141): proto-oncogene c-Fos isoform X1 [K04379]
* ARRB1 (101000328): beta-arrestin-1 isoform X1 [K04439]
* ARRB2 (101014965): LOW QUALITY PROTEIN: beta-arrestin-2 [K04439]
* JUND (101016412): transcription factor jun-D [K04449]
* ATF2 (101011350): cyclic AMP-dependent transcription factor ATF-2 isoform X1 [K04450]
* MEF2C (101019513): myocyte-specific enhancer factor 2C isoform X1 [K04454]
* RHOA (101023586): transforming protein RhoA isoform X1 [K04513]
* PTH1R (101026388): parathyroid hormone receptor 1 [K04585]
* CASR (101006482): extracellular calcium-sensing receptor isoform X1 [K04612]
* GNAI3 (101011013): guanine nucleotide-binding protein G(i) subunit alpha [K04630]
* GNAI2 (101011251): guanine nucleotide-binding protein G(i) subunit alpha-2 isoform X1 [K04630]
* GNAI1 (101020528): guanine nucleotide-binding protein G(i) subunit alpha-1 isoform X1 [K04630]
* 101006785: guanine nucleotide-binding protein G(s) subunit alpha [K04632]
* 103887915: guanine nucleotide-binding protein G(s) subunit alpha [K04632]
* GNAQ (101024177): guanine nucleotide-binding protein G(q) subunit alpha isoform X2 [K04634]
* GNA11 (101019734): guanine nucleotide-binding protein subunit alpha-11 isoform X1 [K04635]
* GNA13 (101010815): guanine nucleotide-binding protein subunit alpha-13 isoform X1 [K04639]
* SP1 (116268873): transcription factor Sp1 isoform X1 [K04684]
* ITPR1 (101017317): inositol 1,4,5-trisphosphate receptor type 1 isoform X1 [K04958]
* ITPR2 (101023200): inositol 1,4,5-trisphosphate receptor type 2 isoform X1 [K04959]
* ITPR3 (101001272): inositol 1,4,5-trisphosphate receptor type 3 isoform X1 [K04960]
* TRPV5 (101002906): transient receptor potential cation channel subfamily V member 5 [K04974]
* PTH (101023454): parathyroid hormone [K05261]
* TNFSF11 (101026064): tumor necrosis factor ligand superfamily member 11 [K05473]
* PLCB1 (100998763): 1-phosphatidylinositol 4,5-bisphosphate phosphodiesterase beta-1 isoform X1 [K05858; EC 3.1.4.11]
* PLCB4 (100999120): 1-phosphatidylinositol 4,5-bisphosphate phosphodiesterase beta-4 isoform X5 [K05858; EC 3.1.4.11]
* PLCB2 (101010000): 1-phosphatidylinositol 4,5-bisphosphate phosphodiesterase beta-2 isoform X4 [K05858; EC 3.1.4.11]
* PLCB3 (101012903): 1-phosphatidylinositol 4,5-bisphosphate phosphodiesterase beta-3 [K05858; EC 3.1.4.11]
* CDKN1A (100999911): cyclin-dependent kinase inhibitor 1 [K06625]
* CYP24A1 (100997369): 1,25-dihydroxyvitamin D(3) 24-hydroxylase, mitochondrial [K07436; EC 1.14.15.16]
* CYP27B1 (101009903): 25-hydroxyvitamin D-1 alpha hydroxylase, mitochondrial isoform X2 [K07438; EC 1.14.15.18]
* MMP14 (101021138): matrix metalloproteinase-14 [K07763; EC 3.4.24.80]
* MMP13 (101002189): collagenase 3 [K07994; EC 3.4.24.-]
* MMP15 (101012126): matrix metalloproteinase-15 [K07995; EC 3.4.24.-]
* MMP16 (101004470): matrix metalloproteinase-16 [K07996; EC 3.4.24.-]
* MMP17 (101009466): matrix metalloproteinase-17 [K07997; EC 3.4.24.-]
* MMP24 (100137479): matrix metalloproteinase-24 [K08002; EC 3.4.24.-]
* MMP25 (101017018): matrix metalloproteinase-25 isoform X1 [K08003; EC 3.4.24.-]
* ADCY1 (100998237): adenylate cyclase type 1 [K08041; EC 4.6.1.1]
* ADCY2 (101006754): adenylate cyclase type 2 isoform X1 [K08042; EC 4.6.1.1]
* ADCY3 (101006469): adenylate cyclase type 3 isoform X1 [K08043; EC 4.6.1.1]
* ADCY4 (101021139): adenylate cyclase type 4 isoform X1 [K08044; EC 4.6.1.1]
* ADCY5 (101014828): adenylate cyclase type 5 [K08045; EC 4.6.1.1]
* ADCY6 (101008785): adenylate cyclase type 6 isoform X3 [K08046; EC 4.6.1.1]
* ADCY7 (101000833): adenylate cyclase type 7 isoform X1 [K08047; EC 4.6.1.1]
* ADCY8 (101007115): adenylate cyclase type 8 isoform X3 [K08048; EC 4.6.1.1]
* ADCY9 (101004325): adenylate cyclase type 9 isoform X2 [K08049; EC 4.6.1.1]
* HBEGF (101005723): proheparin-binding EGF-like growth factor [K08523]
* RXRA (101012079): retinoic acid receptor RXR-alpha isoform X3 [K08524]
* RXRB (101021005): retinoic acid receptor RXR-beta isoform X2 [K08525]
* RXRG (101015058): retinoic acid receptor RXR-gamma isoform X1 [K08526]
* VDR (101026835): vitamin D3 receptor [K08539]
* NR4A2 (101000883): nuclear receptor subfamily 4 group A member 2 [K08558]
* STK39 (101005885): STE20/SPS1-related proline-alanine-rich protein kinase isoform X1 [K08835; EC 2.7.11.1]
* OXSR1 (101010917): serine/threonine-protein kinase OSR1 isoform X1 [K08835; EC 2.7.11.1]
* ARAF (101019640): serine/threonine-protein kinase A-Raf [K08845; EC 2.7.11.1]
* WNK2 (101010681): LOW QUALITY PROTEIN: serine/threonine-protein kinase WNK2 [K08867; EC 2.7.11.1]
* WNK4 (101011866): serine/threonine-protein kinase WNK4 isoform X1 [K08867; EC 2.7.11.1]
* WNK3 (101016312): serine/threonine-protein kinase WNK3 isoform X1 [K08867; EC 2.7.11.1]
* WNK1 (101016594): serine/threonine-protein kinase WNK1 isoform X13 [K08867; EC 2.7.11.1]
* MAFB (101012519): transcription factor MAFB [K09036]
* CREB5 (101007514): cyclic AMP-responsive element-binding protein 5 isoform X4 [K09047]
* CREB3L2 (101004296): cyclic AMP-responsive element-binding protein 3-like protein 2 isoform X1 [K09048]
* CREB3L3 (101004434): cyclic AMP-responsive element-binding protein 3-like protein 3 isoform X1 [K09048]
* CREB3L1 (101008452): cyclic AMP-responsive element-binding protein 3-like protein 1 [K09048]
* CREB3L4 (101017891): cyclic AMP-responsive element-binding protein 3-like protein 4 isoform X1 [K09048]
* CREB3 (101020406): cyclic AMP-responsive element-binding protein 3 [K09048]
* EGR1 (101019411): early growth response protein 1 [K09203]
* MEF2A (101002825): MADS-box transcription enhancer factor 2A [K09260]
* MEF2D (101007145): MADS-box transcription enhancer factor 2D [K09262]
* RUNX2 (101005700): runt-related transcription factor 2 isoform X4 [K09278]
* ARHGEF1 (101013796): rho guanine nucleotide exchange factor 1 isoform X5 [K12330]
* ARHGEF11 (101014697): rho guanine nucleotide exchange factor 11 isoform X1 [K12331]
* PDE4B (101006354): cAMP-specific 3',5'-cyclic phosphodiesterase 4B isoform X1 [K13293; EC 3.1.4.53]
* 101010706: cAMP-specific 3',5'-cyclic phosphodiesterase 4C isoform X1 [K13293; EC 3.1.4.53]
* PDE4D (101014897): cAMP-specific 3',5'-cyclic phosphodiesterase 4D isoform X1 [K13293; EC 3.1.4.53]
* PDE4A (101024553): cAMP-specific 3',5'-cyclic phosphodiesterase 4A isoform X1 [K13293; EC 3.1.4.53]
* SGK1 (101017114): serine/threonine-protein kinase Sgk1 isoform X3 [K13302; EC 2.7.11.1]
* NHERF1 (101018430): Na(+)/H(+) exchange regulatory cofactor NHE-RF1 [K13365]
* SLC12A3 (100997924): solute carrier family 12 (sodium/chloride transporter), member 3 [K14426]
* SLC34A1 (100998619): solute carrier family 34 (sodium-dependent phosphate cotransporter) [K14683]
* SLC34A3 (101003574): solute carrier family 34 (sodium-dependent phosphate cotransporter) [K14683]
* SLC34A2 (101011533): solute carrier family 34 (sodium-dependent phosphate cotransporter) [K14683]
* KL (101023487): klotho [K14756; EC 3.2.1.31]
* AKAP13 (101010848): A-kinase anchor protein 13 [K16529]
* SOST (100997538): sclerostin [K16834]
* GATA3 (101011808): trans-acting T-cell-specific transcription factor GATA-3 isoform X1 [K17895]
* PRKCB (101009865): protein kinase C beta type isoform X1 [K19662; EC 2.7.11.13]
* PRKCG (100137333): protein kinase C gamma type [K19663; EC 2.7.11.13]
* GCM2 (101022781): chorion-specific transcription factor GCM [K21598]
* GCM1 (108585275): chorion-specific transcription factor GCM [K21598]
* FGF23 (101005414): fibroblast growth factor 23 [K22428]
* PTHLH (101001922): parathyroid hormone-related hormone [K22608]
* BGLAP (101001121): osteocalcin [K22609]
